Pathway: Salmonella infection - Phaenicophaeus curvirostris (chestnut-breasted malkoha)
KEGG pathway pcur05132
Organism: Phaenicophaeus curvirostris (chestnut-breasted malkoha) (Eukaryotes > Animals > Birds > other Neoaves)
The steps and any description are KEGG's general ones. This genome's genes are matched to them by orthology.
Only part of this genome's gene assignments is listed here.
Class: Human Diseases > Infectious disease: bacterial

Salmonella infection usually presents as a self-limiting gastroenteritis or the more severe typhoid fever and bacteremia. The common disease-causing Salmonella species in human is a single species, Salmonella enterica, which has numerous serovars. Following intestinal colonization Salmonella inject effector proteins into the host cells using a type III secretion system (T3SS), T3SS1. Then a small group of effector proteins induce rearrangement of the actin cytoskeleton resulting in membrane ruffles and rapid internalization of the bacteria.The T3SS2 is responsible for translocating effector proteins that direct Salmonella-containing vacuole (SCV) maturation. The majority of the bacteria are known to survive and replicate in SCV.

## Interactions and regulation (reference wiring, genes placed by orthology)
* Key: -> activation, -| inhibition, => induced expression, =| repressed expression, --- binding, -+- dissociation, ..> indirect effect, -/- lost interaction, ... state change.
* RAB5A/RAB5B/RAB5C --- PIK3C3
* RAB7A/RAB7B --- RILP
* RILP --- the complex of DYNC1H1 group (DYNC1H1, DYNC1I1, DYNC1I2, DYNC2LI1, DYNLL1, DYNLL2, DYNLRB1, DYNLT1, DYNLT3) + DCTN3 group (DCTN3, DCTN4, DCTN5, DCTN6, ACTR10)
* the complex of DYNC1H1 group + DCTN3 group --- TUBB6 group (TUBB6, TUBB3, TUBB1, TUBB4B, 138718886 [TUBB], 138718889 [TUBB], 138734375 [TUBB])
* RAB7A/RAB7B --- FYCO1
* FYCO1 --- KIF5B group (KIF5B, KIF5C, KIF5A, KLC4, KLC1)
* KIF5B group --- TUBB6 group
* ARL8B/ARL8A/138716587 [ARL8] --- PLEKHM2
* PLEKHM2 -> KIF5B group
* the complex of EXOC2 + EXOC5 --- EXOC4
* PLEKHM2 -| RAB9A/RAB9B
* RAB9A/RAB9B --- GCC2
* PFN2/PFN1 -> ACTB/ACTG1/138725623 [ACTB_G1] (indirect effect)
* RALA -> the complex of EXOC2 + EXOC4 + EXOC5
* CDC42 -> NOD1; PAK3 (indirect effect)
* PAK3 -> MYO6; RAF1 (phosphorylation)
* MYO6 -> PIK3CA group (PIK3CA, PIK3CB, PIK3CD, PIK3CG, PIK3C2A, PIK3C2G, PIK3C2B) (indirect effect)
* PIK3CA group is linked to CYTH4 group (CYTH4, CYTH3, CYTH1, 138735271 [CYTH]) via Phosphatidylinositol-3,4,5-trisphosphate
* CYTH4 group -> 138720758 [ARF6]
* 138720758 [ARF6] -> ARF1
* ARF1 -> the complex of WASF3/138726261 [WASF3] + BRK1 + CYFIP2/CYFIP1
* the complex of WASF3/138726261 [WASF3] + BRK1 + CYFIP2/CYFIP1 -> ACTR3B group (ACTR3B, ACTR3, ARPC5, ARPC5L, ARPC3, ARPC1A, ARPC1B, ARPC2)
* ACTR3B group -> ACTB/ACTG1/138725623 [ACTB_G1]
* RAF1 -> MAP2K1/MAP2K2 (phosphorylation)
* MAP2K1/MAP2K2 -> MAPK1 (phosphorylation)
* MAPK1 -> FOS/JUN
* FOS/JUN => 138731493 [IL1B]; IL6
* NOD1 -> RIPK2
* RIPK2 -> NFKB1 (indirect effect)
* NFKB1 => 138731493 [IL1B]; IL6
* RHOG/138726363 [RHOG] -> ELMO1/ELMO2
* RHOA -> ROCK2
* RHOA -> NOD1 (indirect effect)
* ROCK2 -> FHOD1; MYL2 group (MYL2, MYL9, MYL10, 138734511 [MYLPF]) (phosphorylation)
* HSP90B1 -> RIPK2
* CSE1L -> KPNA1/KPNA4/KPNA3
* KPNA1/KPNA4/KPNA3 -> NFKB1
* LY96 -> the complex of MYD88 + TIRAP
* the complex of MYD88 + TIRAP -> IRAK4
* IRAK4 -> TRAF6
* TRAF6 -> the complex of MAP3K7 + TAB1/TAB2/TAB3
* the complex of MAP3K7 + TAB1/TAB2/TAB3 -> the complex of IKBKB + CHUK; MAP2K3/MAP2K6; MAP2K4/MAP2K7 (phosphorylation)
* the complex of IKBKB + CHUK phosphorylates NFKBIA
* NFKBIA -+- NFKB1
* MAP2K4/MAP2K7 -> MAPK10/MAPK8/MAPK9 (phosphorylation)
* MAPK10/MAPK8/MAPK9 -> FOS/JUN (phosphorylation)
* MAP2K3/MAP2K6 -> MAPK1; MAPK12 group (MAPK12, MAPK11, MAPK13, MAPK14) (phosphorylation)
* MAPK12 group -> FOS/JUN
* 138720022 [TLR2]/138732034 [TLR2] -> the complex of MYD88 + TIRAP
* the complex of MYD88 + TIRAP -> IRAK4
* SKP1 -> NFKBIA (ubiquitination)
* MYD88 -> IRAK4
* CTNNB1 -> TCF7
* TCF7 => MYC
* 138725648 [TNFRSF1A] -> the complex of TRADD + TRAF2 + BIRC2
* the complex of TRADD + TRAF2 + BIRC2 -> the complex of MAP3K7 + TAB1/TAB2/TAB3
* GAPDH -> the complex of TRADD + TRAF2 + BIRC2
* 138717216 [RHOB] -> AKT3/AKT1/138734724 [AKT] (indirect effect)
* AKT3/AKT1/138734724 [AKT] -| CASP3 (indirect effect)
* TRAF6 -| BCL2 (indirect effect)
* TRAF6 -> BAK1 (indirect effect)
* BAK1 -> CYCS (indirect effect)
* CASP8 -> CASP3; CASP7

## Genes
* GAPDH (138725086): glyceraldehyde 3-phosphate dehydrogenase (phosphorylating) [K00134; EC 1.2.1.12]
* PIK3C3 (138733089): phosphatidylinositol 3-kinase [K00914; EC 2.7.1.137]
* PIK3CA (138724704): phosphatidylinositol-4,5-bisphosphate 3-kinase catalytic subunit alpha/beta/delta [K00922; EC 2.7.1.153]
* PIK3CB (138724960): phosphatidylinositol-4,5-bisphosphate 3-kinase catalytic subunit alpha/beta/delta [K00922; EC 2.7.1.153]
* PIK3CD (138729995): phosphatidylinositol-4,5-bisphosphate 3-kinase catalytic subunit alpha/beta/delta [K00922; EC 2.7.1.153]
* PIK3C2A (138721053): phosphatidylinositol-4-phosphate 3-kinase [K00923; EC 2.7.1.154]
* PIK3C2G (138723082): phosphatidylinositol-4-phosphate 3-kinase [K00923; EC 2.7.1.154]
* PIK3C2B (138730666): phosphatidylinositol-4-phosphate 3-kinase [K00923; EC 2.7.1.154]
* CTNNB1 (138722117): catenin beta 1 [K02105]
* BCL2 (138718867): apoptosis regulator Bcl-2 [K02161]
* CASP3 (138720111): caspase 3 [K02187; EC 3.4.22.56]
* NFKB1 (138719952): nuclear factor NF-kappa-B p105 subunit [K02580]
* TCF7 (138727143): transcription factor 7 [K02620]
* SKP1 (138727151): S-phase kinase-associated protein 1 [K03094]
* 138725648: tumor necrosis factor receptor superfamily member 1A [K03158]
* TRADD (138726482): tumor necrosis factor receptor type 1-associated DEATH domain protein [K03171]
* TRAF2 (138729136): TNF receptor-associated factor 2 [K03173; EC 2.3.2.27]
* TRAF6 (138721210): TNF receptor-associated factor 6 [K03175; EC 2.3.2.27]
* TXN2 (138720571): thioredoxin [K03671]
* 138733414: thioredoxin [K03671]
* RAF1 (138725107): RAF proto-oncogene serine/threonine-protein kinase [K04366; EC 2.7.11.1]
* MAP2K1 (138725519): mitogen-activated protein kinase kinase 1 [K04368; EC 2.7.12.2]
* MAP2K2 (138731877): mitogen-activated protein kinase kinase 2 [K04369; EC 2.7.12.2]
* MAPK1 (138727869): mitogen-activated protein kinase 1/3 [K04371; EC 2.7.11.24]
* MYC (138719394): Myc proto-oncogene protein [K04377]
* FOS (138721435): proto-oncogene protein c-fos [K04379]
* CDC42 (138730129): cell division control protein 42 [K04393]
* CASP7 (138724160): caspase 7 [K04397; EC 3.4.22.60]
* CASP8 (138722527): caspase 8 [K04398; EC 3.4.22.61]
* TAB1 (138720042): TAK1-binding protein 1 [K04403]
* TAB2 (138718020): TAK1-binding protein 2 [K04404]
* MAP3K7 (138717618): mitogen-activated protein kinase kinase kinase 7 [K04427; EC 2.7.11.25]
* MAP2K4 (138728751): mitogen-activated protein kinase kinase 4 [K04430; EC 2.7.12.2]
* MAP2K7 (138734032): mitogen-activated protein kinase kinase 7 [K04431; EC 2.7.12.2]
* MAP2K3 (138727703): mitogen-activated protein kinase kinase 3 [K04432; EC 2.7.12.2]
* MAP2K6 (138729027): mitogen-activated protein kinase kinase 6 [K04433; EC 2.7.12.2]
* MAPK10 (138719864): mitogen-activated protein kinase 8/9/10 (c-Jun N-terminal kinase) [K04440; EC 2.7.11.24]
* MAPK8 (138724348): mitogen-activated protein kinase 8/9/10 (c-Jun N-terminal kinase) [K04440; EC 2.7.11.24]
* MAPK9 (138726882): mitogen-activated protein kinase 8/9/10 (c-Jun N-terminal kinase) [K04440; EC 2.7.11.24]
* MAPK12 (138717058): p38 MAP kinase [K04441; EC 2.7.11.24]
* MAPK11 (138717067): p38 MAP kinase [K04441; EC 2.7.11.24]
* MAPK13 (138730516): p38 MAP kinase [K04441; EC 2.7.11.24]
* MAPK14 (138730657): p38 MAP kinase [K04441; EC 2.7.11.24]
* JUN (138723043): transcription factor AP-1 [K04448]
* AKT3 (138718144): RAC serine/threonine-protein kinase [K04456; EC 2.7.11.1]
* AKT1 (138721626): RAC serine/threonine-protein kinase [K04456; EC 2.7.11.1]
* 138734724: RAC serine/threonine-protein kinase [K04456; EC 2.7.11.1]
* CHUK (138724008): inhibitor of nuclear factor kappa-B kinase subunit alpha [K04467; EC 2.7.11.10]
* RHOA (138725397): Ras homolog gene family, member A [K04513]
* 138731493: interleukin 1 beta [K04519]
* TNFSF10 (138724520): tumor necrosis factor ligand superfamily member 10 [K04721]
* MYD88 (138721805): myeloid differentiation primary response protein MyD88 [K04729]
* IRAK4 (138717941): interleukin-1 receptor-associated kinase 4 [K04733; EC 2.7.11.1]
* NFKBIA (138721407): NF-kappa-B inhibitor alpha [K04734]
* LY96 (138719189): lymphocyte antigen 96 [K05400]
* TIRAP (138729152): toll-interleukin 1 receptor (TIR) domain-containing adaptor protein [K05403]
* IL6 (138721712): interleukin 6 [K05405]
* IL18 (138730879): interleukin 18 [K05482]
* 138725623: actin beta/gamma 1 [K05692]
* ACTB (138727791): actin beta/gamma 1 [K05692]
* ACTG1 (138728678): actin beta/gamma 1 [K05692]
* PAK3 (138726257): p21-activated kinase 3 [K05733; EC 2.7.11.1]
* CYFIP2 (138726849): cytoplasmic FMR1 interacting protein [K05749]
* CYFIP1 (138730635): cytoplasmic FMR1 interacting protein [K05749]
* BRK1 (138725412): chromosome 3 open reading frame 10 [K05752]
* ARPC5 (138723301): actin related protein 2/3 complex, subunit 5 [K05754]
* ARPC5L (138729350): actin related protein 2/3 complex, subunit 5 [K05754]
* ARPC3 (138728216): actin related protein 2/3 complex, subunit 3 [K05756]
* ARPC1A (138727360): actin related protein 2/3 complex, subunit 1A/1B [K05757]
* ARPC1B (138727361): actin related protein 2/3 complex, subunit 1A/1B [K05757]
* ARPC2 (138722773): actin related protein 2/3 complex, subunit 2 [K05758]
* PFN2 (138724966): profilin [K05759]
* PFN1 (138734697): profilin [K05759]
* 138726261: WAS protein family, member 3 [K06083]
* WASF3 (138735105): WAS protein family, member 3 [K06083]
* EXOC4 (138722633): exocyst complex component 4 [K06111]
* IKBKB (138731441): inhibitor of nuclear factor kappa-B kinase subunit beta [K07209; EC 2.7.11.10]
* 138718886: tubulin beta [K07375]
* 138718889: tubulin beta [K07375]
* TUBB6 (138719000): tubulin beta [K07375]
* TUBB3 (138726723): tubulin beta [K07375]
* TUBB1 (138728483): tubulin beta [K07375]
* TUBB4B (138729137): tubulin beta [K07375]
* 138734375: tubulin beta [K07375]
* RALA (138722065): Ras-related protein Ral-A [K07834]
* 138717216: Ras homolog gene family, member B [K07856]
* 138726363: Ras homolog gene family, member G [K07863]
* RHOG (138734139): Ras homolog gene family, member G [K07863]
* RAB5A (138722226): Ras-related protein Rab-5A [K07887]
* RAB5B (138732872): Ras-related protein Rab-5B [K07888]
* RAB5C (138731219): Ras-related protein Rab-5C [K07889]
* RAB7A (138725364): Ras-related protein Rab-7A [K07897; EC 3.6.5.2]
* RAB7B (138730598): Ras-related protein Rab-7B [K07898]
* RAB9A (138730165): Ras-related protein Rab-9A [K07899]
* RAB9B (138726069): Ras-related protein Rab-9B [K07900]
* ARF1 (138721785): ADP-ribosylation factor 1/2 [K07937]
* 138720758: ADP-ribosylation factor 6-like [K07941]
* 138716587: ADP-ribosylation factor-like protein 8 [K07955]
* ARL8B (138725390): ADP-ribosylation factor-like protein 8 [K07955]
* ARL8A (138730525): ADP-ribosylation factor-like protein 8 [K07955]
* NOD1 (138722198): nucleotide-binding oligomerization domain-containing protein 1 [K08727]
* CYCS (138722275): cytochrome c [K08738]
* RIPK2 (138719247): receptor-interacting serine/threonine-protein kinase 2 [K08846; EC 2.7.11.1]
* MLKL (138726720): mixed lineage kinase domain-like [K08849; EC 2.7.11.1]
* HSP90B1 (138721907): heat shock protein 90kDa beta [K09487]
* 138720022: toll-like receptor 2 type-1 [K10159]
* 138732034: toll-like receptor 2 [K10159]
* MYL2 (138727885): myosin regulatory light chain 2 [K10351]
* MYO6 (138717689): myosin VI [K10358]
* KIF5B (138721864): kinesin family member 5 (plus-end-directed kinesin ATPase) [K10396; EC 5.6.1.3]
* KIF5C (138722895): kinesin family member 5 (plus-end-directed kinesin ATPase) [K10396; EC 5.6.1.3]
* KIF5A (138732390): kinesin family member 5 (plus-end-directed kinesin ATPase) [K10396; EC 5.6.1.3]
* KLC4 (138717097): kinesin light chain [K10407]
* KLC1 (138721596): kinesin light chain [K10407]
* DYNC1H1 (138721578): dynein cytoplasmic 1 heavy chain [K10413]
* DYNC1I1 (138721999): dynein cytoplasmic 1 intermediate chain [K10415]
* DYNC1I2 (138722678): dynein cytoplasmic 1 intermediate chain [K10415]
* DYNC2LI1 (138718283): dynein cytoplasmic 2 light intermediate chain [K10417]
* DYNLL1 (138727880): dynein light chain LC8-type [K10418]
* DYNLL2 (138729517): dynein light chain LC8-type [K10418]
* DYNLRB1 (138728435): dynein light chain roadblock-type [K10419]
* DYNLT1 (138717979): dynein light chain Tctex-type 1/3 [K10420]
* DYNLT3 (138729220): dynein light chain Tctex-type 1/3 [K10420]
* DCTN3 (138733589): dynactin 3 [K10425]
* DCTN4 (138726936): dynactin 4 [K10426]
* DCTN5 (138727494): dynactin 5 [K10427]
* DCTN6 (138719534): dynactin 6 [K10428]
* ELMO1 (138722095): engulfment and cell motility protein 1 [K12366]
* MYL9 (138728431): myosin regulatory light chain 9 [K12755]
* MYL10 (138729549): myosin regulatory light chain 10 [K12756]
* 138734511: fast skeletal myosin light chain 2 [K12758]
* TAB3 (138729321): TAK1-binding protein 3 [K12793]
* RILP (138729706): Rab-interacting lysosomal protein [K13883]
* BAK1 (138730640): Bcl-2 homologous antagonist/killer [K14021]
* PLEKHM2 (138730083): pleckstrin homology domain-containing family M member 2 [K15348]
* BIRC2 (138735430): baculoviral IAP repeat-containing protein 2/3 [K16060]
* ACTR10 (138720548): actin-related protein 10 [K16576]
* ANXA2 (138725824): annexin A2 [K17092]
* S100A10 (138732172): protein S100-A10 [K17274]
* ROCK2 (138717165): Rho-associated protein kinase 2 [K17388; EC 2.7.11.39]
* EXOC2 (138718897): exocyst complex component 2 [K17637]
* CSE1L (138728633): exportin-2 (importin alpha re-exporter) [K18423]
* CYTH4 (138720276): cytohesin [K18441]
* CYTH3 (138727809): cytohesin [K18441]
* CYTH1 (138728889): cytohesin [K18441]
* 138735271: cytohesin [K18441]
* ACTR3B (138721817): actin-related protein 3 [K18584]
* ACTR3 (138722848): actin-related protein 3 [K18584]
* ELMO2 (138728271): engulfment and cell motility protein 2 [K18985]
* EXOC5 (138720520): exocyst complex component 5 [K19984]
* VPS11 (138730969): vacuolar protein sorting-associated protein 11 [K20179]
* VPS16 (138720466): vacuolar protein sorting-associated protein 16 [K20180]
* VPS18 (138721102): vacuolar protein sorting-associated protein 18 [K20181]
* VPS33A (138727949): vacuolar protein sorting-associated protein 33A [K20182]
* VPS39 (138721197): Vam6/Vps39-like protein vacuolar protein sorting-associated protein 39 [K20183]
* VPS41 (138722060): vacuolar protein sorting-associated protein 41 [K20184]
* GCC2 (138731383): GRIP and coiled-coil domain-containing protein 2 [K20282]
* PIK3CG (138735362): phosphatidylinositol-4,5-bisphosphate 3-kinase catalytic subunit gamma [K21289; EC 2.7.1.153]
* FYCO1 (138722171): FYVE and coiled-coil domain-containing protein 1 [K21954]
* PLEKHM1 (138731281): pleckstrin homology domain-containing family M member 1 [K23282]
* DNM2 (138734656): dynamin 2 [K23484; EC 3.6.5.5]
* KPNA4 (138724817): importin subunit alpha-4/3 [K23583]
* KPNA3 (138733934): importin subunit alpha-4/3 [K23583]
* WASL (138717303): neural Wiskott-Aldrich syndrome protein [K23612]
* ACBD3 (138718325): Golgi resident protein GCP60 [K23935]
* FHOD1 (138726452): FH1/FH2 domain-containing protein 1 [K23938]
* KPNA1 (138725425): importin subunit alpha-5 [K23940]
